MapMan bin: Solute transport > primary active transport > P-type ATPase superfamily > P1 family > P1B-type heavy metal cation-transporting ATPase (HMA)
Species: Gossypium hirsutum
Database: MapMan bin assignment (PLAZA 5.0)
Identifier: 24.1.2.1.1
Parent bin: Solute transport > primary active transport > P-type ATPase superfamily > P1 family

Genes assigned to this bin (19):
- Gohir.A03G173900
- Gohir.A05G003000
- Gohir.A05G068500
- Gohir.A06G083200
- Gohir.A08G083400
- Gohir.A08G181300
- Gohir.A08G181350
- Gohir.A08G181500
- Gohir.A11G220100
- Gohir.A12G048300
- Gohir.D02G197100
- Gohir.D05G003400
- Gohir.D05G071500
- Gohir.D06G082900
- Gohir.D08G092866
- Gohir.D08G200000
- Gohir.D08G200050
- Gohir.D11G203500
- Gohir.D12G047100
